Sulfur metabolism in Fusobacterium nucleatum subsp animalis 11 3 2
Subsystem of AGORA2 Fusobacterium nucleatum subsp animalis 11 3 2, a genome-scale metabolic model of Fusobacterium nucleatum subsp animalis 11 3 2, version 2.01. It holds 4 reactions and 7 genes.

reaction | equation | compartment | EC | gene rule | PMID
S-Alkyl-L-cysteine S-oxide alkyl-sulfenate-lyase | S-Alkyl-L-cysteine S-oxide <-> 2-aminoacrylic acid + Alkyl sulfenate | cytosol | - | WP_008693533.1 or HMPREF0401_RS05100 | -
thiol-containing-reductant:hydroperoxide oxidoreductase | 2 Aryl thiol + Hydroperoxide <-> H2O + alcohol + Oxidized thiol-containing reductant (R-S-S-R) | cytosol | - | WP_008693474.1 | -
Thioredoxin reductase (EC 1.8.1.9) | H+ + NADPH + Oxidized thioredoxin <-> NADP+ + Reduced thioredoxin | cytosol | 1.8.1.9 | WP_008693475.1 or WP_008691756.1 or HMPREF0401_RS10985 | -
Thiosulfate thiol sulfurtransferase | 2 Reduced glutathione + thiosulfate(2-) <-> Oxidized glutathione + Hydrogen sulfide + Sulfite | cytosol | - | HMPREF0401_RS01430 | -

Genes: WP_008693533.1, HMPREF0401_RS05100, WP_008693474.1, WP_008693475.1, WP_008691756.1, HMPREF0401_RS10985, HMPREF0401_RS01430